Protein lipoylation via exogenous pathway in Gopherus evgoodei

Class: Protein modification. Proteins placed by automatic annotation (unreviewed entries).

Sub-pathway: protein N(6)-(lipoyl)lysine from lipoate
Step 2 of 2: lipoyl amidotransferase (EC 2.3.1.200). Genes: LIPT1 (A0A8C4VF98)
  N(6)-[(R)-lipoyl]-L-lysyl-[glycine-cleavage complex H protein] + L-lysyl-[lipoyl-carrier protein] = L-lysyl-[glycine-cleavage complex H protein] + N(6)-[(R)-lipoyl]-L-lysyl-[lipoyl-carrier protein] [RHEA:16413]
  (R)-lipoyl-5'-AMP + L-lysyl-[lipoyl-carrier protein] = N(6)-[(R)-lipoyl]-L-lysyl-[lipoyl-carrier protein] + AMP + 2 H(+) [RHEA:20473]
